Glycolysis in Neotamlana sedimentorum

Class: Carbohydrate degradation. Proteins placed by automatic annotation (unreviewed entries).

Sub-pathway: D-glyceraldehyde 3-phosphate and glycerone phosphate from D-glucose
Step 2 of 4: glucose-6-phosphate isomerase (EC 5.3.1.9). Genes: pgi (PW52_00090, A0A0D7WCK7)
  alpha-D-glucose 6-phosphate = beta-D-fructose 6-phosphate [RHEA:11816]
Step 3 of 4: 6-phosphofructokinase (EC 2.7.1.11). Genes: pfkA (PW52_07135, A0A0D7WAY7)
  beta-D-fructose 6-phosphate + ATP = beta-D-fructose 1,6-bisphosphate + ADP + H(+) [RHEA:16109]
Step 4 of 4: fructose-bisphosphate aldolase (EC 4.1.2.13). Genes: PW52_09140 (A0A0D7WDQ9)
  beta-D-fructose 1,6-bisphosphate = D-glyceraldehyde 3-phosphate + dihydroxyacetone phosphate [RHEA:14729]

Sub-pathway: D-glyceraldehyde 3-phosphate from glycerone phosphate
Step 1 of 1: triose-phosphate isomerase (EC 5.3.1.1). Genes: tpiA (PW52_16510, A0A0D7VXM8)
  D-glyceraldehyde 3-phosphate = dihydroxyacetone phosphate [RHEA:18585]

Sub-pathway: pyruvate from D-glyceraldehyde 3-phosphate
Step 2 of 5: phosphoglycerate kinase (EC 2.7.2.3). Genes: pgk (PW52_03645, A0A0D7WG97)
  (2R)-3-phosphoglycerate + ATP = (2R)-3-phospho-glyceroyl phosphate + ADP [RHEA:14801]
Step 3 of 5: phosphoglycerate mutase (2,3-diphosphoglycerate-dependent) (EC 5.4.2.11); phosphoglycerate mutase (2,3-diphosphoglycerate-independent) (EC 5.4.2.12). Genes: gpmI (PW52_08810, A0A0D7W9J4)
  (2R)-2-phosphoglycerate = (2R)-3-phosphoglycerate [RHEA:15901]
Step 4 of 5: phosphopyruvate hydratase (EC 4.2.1.11). Genes: eno (PW52_01350, A0A0D7WD87)
  (2R)-2-phosphoglycerate = phosphoenolpyruvate + H2O [RHEA:10164]
Step 5 of 5: pyruvate kinase (EC 2.7.1.40). Genes: PW52_02945 (A0A0D7WC19)
  pyruvate + ATP = phosphoenolpyruvate + ADP + H(+) [RHEA:18157]
